CTP biosynthesis via de novo pathway in Hominimerdicola alba SY3

Class: Pyrimidine metabolism. Proteins placed by automatic annotation (unreviewed entries).

Sub-pathway: UDP from UMP (UMPK route)
Step 1 of 1: UMP kinase (EC 2.7.4.22). Genes: pyrH (RASY3_17515, A0A011UXZ9)
  UMP + ATP = UDP + ADP [RHEA:24400]

Sub-pathway: CTP from UDP
Step 2 of 2: CTP synthase (glutamine hydrolyzing) (EC 6.3.4.2). Genes: pyrG (RASY3_13025, A0A011WKH2)
  UTP + L-glutamine + ATP + H2O = CTP + L-glutamate + ADP + phosphate + 2 H(+) [RHEA:26426]
  UTP + NH4(+) + ATP = CTP + ADP + phosphate + 2 H(+) [RHEA:16597]
  L-glutamine + H2O = L-glutamate + NH4(+) [RHEA:15889]
